Heme O biosynthesis in Marinobacterium iners DSM 11526

Class: Porphyrin-containing compound metabolism. Proteins placed by automatic annotation (unreviewed entries).

Sub-pathway: heme O from protoheme
Step 1 of 1: heme o synthase (EC 2.5.1.141). Genes: cyoE (SAMN02745729_1222, A0A1H4GXD3)
  heme b + (2E,6E)-farnesyl diphosphate + H2O = Fe(II)-heme o + diphosphate [RHEA:28070]
